MapMan bin: Chromatin organisation > post-translational histone modification > histone lysine methylation > JmjC group histone demethylase activities > histone demethylase (PKDM8)
Species: Ananas comosus
Database: MapMan bin assignment (PLAZA 5.0)
Identifier: 12.3.3.8.5
Parent bin: Chromatin organisation > post-translational histone modification > histone lysine methylation > JmjC group histone demethylase activities

Genes assigned to this bin (2):
- Aco016991
- Aco017302
